Organism: Tarenaya hassleriana
Source: MapMan bin assignment (PLAZA 5.0)

Chalcone synthase activity (4):
THA.LOC104822426, THA.LOC104801099, THA.LOC104822976, THA.LOC104801109

MapMan bin: Secondary metabolism > phenolics > flavonoid biosynthesis > chalcones
Identifier: 9.2.2.2
Parent bin: Secondary metabolism > phenolics > flavonoid biosynthesis
Child terms with annotated genes: Secondary metabolism > phenolics > flavonoid biosynthesis > chalcones > chalcone synthase activity (4)
